NADH dehydrogenase in Candidatus Planktophila lacus

Genome GCF_002287925.1 (Actinomycetota); 14 of 15 orthologous groups present.

- NuoB, NADH:ubiquinone oxidoreductase 20 kD subunit (chain B) or related Fe-S oxidoreductase (COG0377; EC 7.1.1.2): A1s21148_RS06440 (WP_095671593.1, 184 aa)
- NuoD, NADH:ubiquinone oxidoreductase 49 kD subunit (chain D) (COG0649; EC 7.1.1.2): A1s21148_RS06430 (WP_095671591.1, 446 aa)
- NuoK, NADH:ubiquinone oxidoreductase subunit 11 or 4L (chain K) (COG0713; EC 7.1.1.2): A1s21148_RS06395 (WP_095671584.1, 99 aa)
- NuoA, NADH:ubiquinone oxidoreductase subunit 3 (chain A) (COG0838; EC 7.1.1.2): A1s21148_RS06445 (WP_095671862.1, 120 aa)
- NuoJ, NADH:ubiquinone oxidoreductase subunit 6 (chain J) (COG0839; EC 7.1.1.2): A1s21148_RS06400 (WP_095671585.1, 259 aa)
- NuoC, NADH:ubiquinone oxidoreductase 27 kD subunit (chain C) (COG0852; EC 7.1.1.2): A1s21148_RS06435 (WP_095671592.1, 211 aa)
- NuoH, NADH:ubiquinone oxidoreductase subunit 1 (chain H) (COG1005; EC 7.1.1.2): A1s21148_RS06410 (WP_095671587.1, 418 aa)
- NuoN, NADH:ubiquinone oxidoreductase subunit 2 (chain N) (COG1007; EC 7.1.1.2): A1s21148_RS06380 (WP_223299381.1, 506 aa)
- NuoM, NADH:ubiquinone oxidoreductase subunit 4 (chain M) (COG1008; EC 7.1.1.2): A1s21148_RS06385 (WP_223299382.1, 510 aa)
- NuoL, Membrane H+-translocase/NADH:ubiquinone oxidoreductase subunit 5 (chain L)/Multisubunit Na+/H+ antiporter, MnhA subunit (COG1009; EC 7.1.1.2): A1s21148_RS06390 (WP_095671583.1, 629 aa)
- NuoG, NADH dehydrogenase/NADH:ubiquinone oxidoreductase 75 kD subunit (chain G) (COG1034; EC 7.1.1.2): A1s21148_RS06415 (WP_095671588.1, 789 aa)
- NuoI, Formate hydrogenlyase subunit 6/NADH:ubiquinone oxidoreductase 23 kD subunit (chain I) (COG1143; EC 7.1.1.2): A1s21148_RS06405 (WP_223298674.1, 208 aa)
- NuoF, NADH:ubiquinone oxidoreductase, NADH-binding 51 kD subunit (chain F) (COG1894; EC 7.1.1.2): A1s21148_RS06420 (WP_095671589.1, 426 aa)
- NuoE, NADH:ubiquinone oxidoreductase 24 kD subunit (chain E) (COG1905; EC 7.1.1.2): A1s21148_RS06425 (WP_095671590.1, 208 aa)
Not found in this genome: NDUFA12 (COG3761)
